Urate degradation in Paradevosia tibetensis

Class: Purine metabolism. Proteins placed by automatic annotation (unreviewed entries).

Other members. Genes: puuE (FNA67_16355, A0A5B9DUK3)
